Chlorocyclohexane and chlorobenzene degradation - Bacillus spizizenii T30
KEGG pathway bit00361
Organism: Bacillus spizizenii T30 (Prokaryotes > Bacteria > Bacilli > Bacillus)
Projected from a reference pathway through KEGG orthologs, so not all of it need apply to this organism.
Class: Metabolism > Xenobiotics biodegradation and metabolism

Reactions:
- Chloroacetic acid => Glycolate. Chloroacetic acid + H2O <=> Glycolate + Hydrochloric acid (R05287, EC 3.8.1.2). Catalysed by 2-haloacid dehalogenase: BIS30_14285.
- 4-Chlorocatechol => 5-Chloro-2-hydroxymuconic semialdehyde. 4-Chlorocatechol + Oxygen <=> 5-Chloro-2-hydroxymuconic semialdehyde (R05406, EC 1.13.11.2). Catalysed by catechol 2,3-dioxygenase: BIS30_14725.

Compounds on the reference map, across all species:
CO2; Succinate; Catechol; Phenol; Glycolate; Hydroquinone; 2-Hydroxymuconate semialdehyde; Benzene; 4-Chlorophenol; 2-Maleylacetate; 4-Chlorocatechol; Pentachlorophenol; 2,4-Dichlorophenol; Benzene-1,2,4-triol; 3,5-Dichlorocatechol; Tetrachlorohydroquinone; 2-Chloro-cis,cis-muconate; 3-Chloro-cis,cis-muconate; 2,4-Dichlorophenoxyacetate; 2,4-Dichloro-cis,cis-muconate; cis-1,2-Dihydrobenzene-1,2-diol; cis-4-Carboxymethylenebut-2-en-4-olide; 2-Chloro-2,5-dihydro-5-oxofuran-2-acetate; cis-2-Chloro-4-carboxymethylenebut-2-en-1,4-olide; trans-2-Chloro-4-carboxymethylenebut-2-en-1,4-olide; 3-Chlorocatechol; 6-Chlorobenzene-1,2,4-triol; 2-Chloromaleylacetate; 1,2,4-Trichlorobenzene; gamma-Pentachlorocyclohexene; 1,3,4,6-Tetrachloro-1,4-cyclohexadiene; 2,4,5-Trichloro-2,5-cyclohexadiene-1-ol; 2,5-Dichloro-2,5-cyclohexadiene-1,4-diol; 2,5-Dichlorohydroquinone; Chlorohydroquinone; 2,5-Dichlorophenol; cis,cis-4-Hydroxymuconic semialdehyde; Chloroacetic acid; beta-1,2,3,4,5,6-Hexachlorocyclohexane; delta-3,4,5,6-Tetrachlorocyclohexene; Chlorobenzene; Lindane; 4-Chlorophenoxyacetate; 5-Chloro-2-hydroxymuconic semialdehyde; Protoanemonin; cis-Acetylacrylate; 1,4-Dichlorobenzene; 3,6-Dichloro-cis-1,2-dihydroxycyclohexa-3,5-diene; 3,6-Dichlorocatechol; 2,5-Dichloro-cis,cis-muconate; 2,6-Dichlorophenol; 2,6-Dichlorohydroquinone; 2,4,6-Trichlorophenol; 2,3,6-Trichlorohydroquinone; 2,4,5-Trichlorophenoxyacetic acid; 2,4,5-Trichlorophenol; 5-Chloro-1,2,4-trihydroxybenzene; 2-Hydroxy-1,4-benzoquinone; 5,6-Dichloro-1,3-cyclohexadiene; 3,4,6-Trichlorocatechol; 3,4,6-Trichloro-cis-1,2-dihydroxycyclohexa-3,5-diene; 2,3,5-Trichloro-cis,cis-muconate; 2,5-Dichloro-carboxymethylenebut-2-en-4-olide; 2,5-Dichloro-4-oxohex-2-enedioate; 2-Chloro-3-oxoadipate; 3-Chloro-cis-1,2-dihydroxycyclohexa-3,5-diene; trans-4-Carboxymethylenebut-2-en-4-olide; 2,4-Dichloroaniline; 4-Chloroaniline; beta-2,3,4,5,6-Pentachlorocyclohexanol; beta-2,3,5,6-Tetrachloro-1,4-cyclohexanediol; 3-Chloro-2-hydroxymuconic semialdehyde; 1,2,3,4-Tetrachlorobenzene; cis-Chlorobenzene dihydrodiol; Tetrachlorocatechol; Tetrachloro-cis,cis-muconate; 2,3,5-Trichlorodienelactone; 2,3,5-Trichloromaleylacetate; 2,4-Dichloro-3-oxoadipate; Chloranil; 2,6-Dichloro-p-benzoquinone; 2,5-Dichloro-p-benzoquinone; 5-Chloro-2-hydroxy-p-benzoquinone

Related pathways:
- Citrate cycle (TCA cycle); Benzoate degradation; Glyoxylate and dicarboxylate metabolism
